Peptidoglycan biosynthesis in Flagellimonas lutaonensis

Class: Cell wall biogenesis. Proteins placed by automatic annotation (unreviewed entries).

Member: D-alanine--D-alanine ligase (EC 6.3.2.4). Genes: ddl (VC82_2212, A0A0D5YU98)
  2 D-alanine + ATP = D-alanyl-D-alanine + ADP + phosphate + H(+) [RHEA:11224]
Member: UDP-N-acetylmuramate dehydrogenase (EC 1.3.1.98). Genes: murB (VC82_2185, A0A0D5YVA1)
  UDP-N-acetyl-alpha-D-muramate + NADP(+) = UDP-N-acetyl-3-O-(1-carboxyvinyl)-alpha-D-glucosamine + NADPH + H(+) [RHEA:12248]
Member: glutamate racemase (EC 5.1.1.3). Genes: murI (VC82_2015, A0A0D5YTH1)
  L-glutamate = D-glutamate [RHEA:12813]
Member: UDP-N-acetylmuramoyl-L-alanine--D-glutamate ligase (EC 6.3.2.9). Genes: murD (VC82_2107, A0A0D5YTQ0)
  UDP-N-acetyl-alpha-D-muramoyl-L-alanine + D-glutamate + ATP = UDP-N-acetyl-alpha-D-muramoyl-L-alanyl-D-glutamate + ADP + phosphate + H(+) [RHEA:16429]
Member: UDP-N-acetylglucosamine 1-carboxyvinyltransferase (EC 2.5.1.7). Genes: murA (VC82_2578, A0A0D5YUZ8)
  phosphoenolpyruvate + UDP-N-acetyl-alpha-D-glucosamine = UDP-N-acetyl-3-O-(1-carboxyvinyl)-alpha-D-glucosamine + phosphate [RHEA:18681]
Member: UDP-N-acetylmuramoyl-L-alanyl-D-glutamate--2,6-diaminopimelate ligase (EC 6.3.2.13). Genes: murE (VC82_2105, A0A0D5YTZ5)
  UDP-N-acetyl-alpha-D-muramoyl-L-alanyl-D-glutamate + meso-2,6-diaminopimelate + ATP = UDP-N-acetyl-alpha-D-muramoyl-L-alanyl-gamma-D-glutamyl-meso-2,6-diaminopimelate + ADP + phosphate + H(+) [RHEA:23676]
Member: UDP-N-acetylmuramoyl-tripeptide--D-alanyl-D-alanine ligase (EC 6.3.2.10). Genes: murF (VC82_829, A0A0D5YRH6)
  D-alanyl-D-alanine + UDP-N-acetyl-alpha-D-muramoyl-L-alanyl-gamma-D-glutamyl-meso-2,6-diaminopimelate + ATP = UDP-N-acetyl-alpha-D-muramoyl-L-alanyl-gamma-D-glutamyl-meso-2,6-diaminopimeloyl-D-alanyl-D-alanine + ADP + phosphate + H(+) [RHEA:28374]
Member: phospho-N-acetylmuramoyl-pentapeptide-transferase (EC 2.7.8.13). Genes: mraY (VC82_2106, A0A0D5YUX4)
  UDP-N-acetyl-alpha-D-muramoyl-L-alanyl-gamma-D-glutamyl-meso-2,6-diaminopimeloyl-D-alanyl-D-alanine + di-trans,octa-cis-undecaprenyl phosphate = di-trans,octa-cis-undecaprenyl diphospho-N-acetyl-alpha-D-muramoyl-L-alanyl-D-glutamyl-meso-2,6-diaminopimeloyl-D-alanyl-D-alanine + UMP [RHEA:28386]
Member: undecaprenyldiphospho-muramoylpentapeptide beta-N-acetylglucosaminyltransferase (EC 2.4.1.227). Genes: murG (VC82_2109, A0A0D5YUX7)
  di-trans,octa-cis-undecaprenyl diphospho-N-acetyl-alpha-D-muramoyl-L-alanyl-D-glutamyl-meso-2,6-diaminopimeloyl-D-alanyl-D-alanine + UDP-N-acetyl-alpha-D-glucosamine = di-trans,octa-cis-undecaprenyl diphospho-[N-acetyl-alpha-D-glucosaminyl-(1->4)]-N-acetyl-alpha-D-muramoyl-L-alanyl-D-glutamyl-meso-2,6-diaminopimeloyl-D-alanyl-D-alanine + UDP + H(+) [RHEA:31227]
Other members. Genes: VC82_626 (A0A0D5YPQ6)
